Organism: Glycine max
Source: MapMan bin assignment (MapMan store resource 533)

Genes assigned to this bin (5):
LOC100305570, LOC100499793, LOC100526879, LOC100776101, LOC100801039

MapMan bin: External stimuli response > virus > tobamovirus multiplication > small GTPase (ARL8)
Identifier: 26.11.2.4
Parent bin: External stimuli response > virus > tobamovirus multiplication
